Organism: Permianibacter aggregans HW001, genome GCF_009756665.1 (Gammaproteobacteria); 11 of 12 orthologous groups of one pathway present.

- ArgA, N-acetylglutamate synthase (COG1246; EC 2.3.1.1): E2H98_RS01935 (WP_133592815.1, 621 aa), E2H98_RS03670 (WP_198325229.1, 148 aa), E2H98_RS05210 (WP_133590925.1, 434 aa), E2H98_RS07335 (WP_133588402.1, 158 aa), E2H98_RS14275 (WP_232475420.1, 128 aa)
  L-glutamate + acetyl-CoA = N-acetyl-L-glutamate + CoA + H(+)
- ArgB, N-acetylglutamate kinase (COG0548; EC 2.7.2.8): E2H98_RS01950 (WP_133592820.1, 258 aa), E2H98_RS05210 (WP_133590925.1, 434 aa)
  N-acetyl-L-glutamate + ATP = N-acetyl-L-glutamyl 5-phosphate + ADP
- ArgC, N-acetyl-gamma-glutamylphosphate reductase (COG0002; EC 1.2.1.38): E2H98_RS01955 (WP_133592822.1, 340 aa)
  N-acetyl-L-glutamate 5-semialdehyde + phosphate + NADP(+) = N-acetyl-L-glutamyl 5-phosphate + NADPH + H(+)
- ArgD, Acetylornithine aminotransferase (COG0160; EC 2.6.1.11): E2H98_RS06980 (WP_133588528.1, 428 aa)
  N(2)-acetyl-L-ornithine + 2-oxoglutarate = N-acetyl-L-glutamate 5-semialdehyde + L-glutamate
- ArgD, Acetylornithine aminotransferase (COG4992; EC 2.6.1.11;EC 2.6.1.17): E2H98_RS03835 (WP_133587983.1, 402 aa)
  N(2)-acetyl-L-ornithine + 2-oxoglutarate = N-acetyl-L-glutamate 5-semialdehyde + L-glutamate; N-succinyl-(2S,6S)-2,6-diaminopimelate + 2-oxoglutarate = (S)-2-succinylamino-6-oxoheptanedioate + L-glutamate
- ArgE, Acetylornithine deacetylase (COG0624; EC 3.5.1.16): E2H98_RS01965 (WP_133592826.1, 381 aa), E2H98_RS03350 (WP_133587795.1, 377 aa), E2H98_RS03840 (WP_133587985.1, 412 aa), E2H98_RS17150 (WP_133586928.1, 464 aa)
  N(2)-acetyl-L-ornithine + H2O = L-ornithine + acetate
- CarA, Carbamoylphosphate synthase small subunit (COG0505; EC 6.3.5.5): E2H98_RS13210 (WP_133593505.1, 375 aa)
  hydrogencarbonate + L-glutamine + 2 ATP + H2O = carbamoyl phosphate + L-glutamate + 2 ADP + phosphate + 2 H(+)
- CarB, Carbamoylphosphate synthase large subunit (COG0458; EC 6.3.5.5): E2H98_RS13215 (WP_133593503.1, 1074 aa)
  hydrogencarbonate + L-glutamine + 2 ATP + H2O = carbamoyl phosphate + L-glutamate + 2 ADP + phosphate + 2 H(+)
- ArgF, Ornithine carbamoyltransferase (COG0078; EC 2.1.3.3): E2H98_RS01945 (WP_133592818.1, 304 aa)
  carbamoyl phosphate + L-ornithine = L-citrulline + phosphate + H(+)
- ArgG, Argininosuccinate synthase (COG0137; EC 6.3.4.5): E2H98_RS01940 (WP_133592816.1, 405 aa)
  L-citrulline + L-aspartate + ATP = 2-(N(omega)-L-arginino)succinate + AMP + diphosphate + H(+)
- ArgH, Argininosuccinate lyase (COG0165; EC 4.3.2.1): E2H98_RS01935 (WP_133592815.1, 621 aa)
  2-(N(omega)-L-arginino)succinate = fumarate + L-arginine
Not found in this genome: ArgJ (COG1364)

Pathway or system: Arginine biosynthesis.
